Fatty acid beta-oxidation in Flavobacterium phragmitis

Class: Lipid metabolism. Proteins placed by automatic annotation (unreviewed entries).

Member: 3-hydroxyacyl-CoA dehydrogenase (EC 1.1.1.35). Genes: SAMN05216297_103162 (A0A1I1N9A9)
  a (3S)-3-hydroxyacyl-CoA + NAD(+) = a 3-oxoacyl-CoA + NADH + H(+) [RHEA:22432]
